# Central carbon metabolism in cancer - Molossus molossus (Pallas's mastiff bat)
KEGG pathway mmf05230
Organism: Molossus molossus (Pallas's mastiff bat) (Eukaryotes > Animals > Mammals > Chiroptera)
Genes are placed on KEGG's reference pathway by orthology. The organism may not use every step.
Class: Human Diseases > Cancer: overview

## Interactions and regulation (reference wiring, genes placed by orthology)
  Key: -> activation, -| inhibition, => induced expression, =| repressed expression, --- binding, -+- dissociation, ..> indirect effect, -/- lost interaction, ... state change.
  SIRT6 -| MYC; HIF1A
  KIT group (KIT, MET, RET, EGFR, ERBB2, NTRK1, NTRK3, PDGFRA, PDGFRB, FGFR1, FGFR2, FGFR3, FLT3) -> HRAS/KRAS/NRAS (indirect effect)
  HRAS/KRAS/NRAS -> RAF1
  RAF1 -> MAP2K1/MAP2K2 (phosphorylation)
  MAP2K1/MAP2K2 -> MAPK1/MAPK3 (phosphorylation)
  MAPK1/MAPK3 -> MYC (phosphorylation)
  MYC => GLS2/GLS; SLC1A5; SLC2A2; SLC2A1; HK2 group (HK2, HKDC1, HK1, HK3); PGAM2/PGAM1/118625836 [PGAM]; PKM/118635934 [PK]; LDHB group (LDHB, LDHA, 118615303 [LDH], 118617516 [LDH], 118617622 [LDH], 118621274 [LDH], 118625357 [LDH], 118626558 [LDH], 118627853 [LDH], 118628222 [LDH], 118630861 [LDH], 118633405 [LDH])
  TP53 -/- G6PD/118641743 [G6PD]; SLC2A1/SLC2A2
  SIRT6 -/- MYC; HIF1A
  HIF1A => SLC2A1; HK2 group; PGAM2/PGAM1/118625836 [PGAM]; LDHB group; PKM/118635934 [PK]; PFKL/PFKM/PFKP; PDK1
  EGFR -> PIK3CA group (PIK3CA, PIK3CD, PIK3CB, PIK3R2, PIK3R1, 118626685 [PIK3R1_2_3]) (indirect effect)
  PIK3CA group -> AKT1 group (AKT1, AKT2, AKT3, 118619617 [AKT]) (indirect effect)
  AKT1 group -> MTOR (indirect effect)
  MTOR -> HIF1A; SLC7A5 (indirect effect)
  ERBB2 -> PIK3CA group (indirect effect)
  MET -> PIK3CA group (indirect effect)
  TP53 -/- TIGAR; PTEN
  PDK1 -| PDHA1/PDHA2/PDHB

## Genes
  118615303: L-lactate dehydrogenase B chain-like [K00016; EC 1.1.1.27]
  118617516: L-lactate dehydrogenase A chain-like [K00016; EC 1.1.1.27]
  118617622: LOW QUALITY PROTEIN: L-lactate dehydrogenase A chain-like [K00016; EC 1.1.1.27]
  118621274: L-lactate dehydrogenase A-like 6A [K00016; EC 1.1.1.27]
  LDHB (118623570): L-lactate dehydrogenase B chain [K00016; EC 1.1.1.27]
  118625357: L-lactate dehydrogenase A chain-like isoform X1 [K00016; EC 1.1.1.27]
  118626558: L-lactate dehydrogenase B chain-like [K00016; EC 1.1.1.27]
  118627853: L-lactate dehydrogenase C chain [K00016; EC 1.1.1.27]
  LDHA (118628060): L-lactate dehydrogenase A chain isoform X1 [K00016; EC 1.1.1.27]
  118628222: L-lactate dehydrogenase B chain-like [K00016; EC 1.1.1.27]
  118630861: LOW QUALITY PROTEIN: L-lactate dehydrogenase A chain-like [K00016; EC 1.1.1.27]
  118633405: L-lactate dehydrogenase A chain-like [K00016; EC 1.1.1.27]
  118618603: isocitrate dehydrogenase [NADP] cytoplasmic-like [K00031; EC 1.1.1.42]
  IDH1 (118625383): isocitrate dehydrogenase [NADP] cytoplasmic [K00031; EC 1.1.1.42]
  IDH2 (118640967): isocitrate dehydrogenase [NADP], mitochondrial isoform X1 [K00031; EC 1.1.1.42]
  G6PD (118635618): glucose-6-phosphate 1-dehydrogenase [K00036; EC 1.1.1.49, 1.1.1.363]
  118641743: glucose-6-phosphate 1-dehydrogenase-like [K00036; EC 1.1.1.49, 1.1.1.363]
  PDHA1 (118635756): pyruvate dehydrogenase E1 component subunit alpha, somatic form, mitochondrial [K00161; EC 1.2.4.1]
  PDHA2 (118643529): pyruvate dehydrogenase E1 component subunit alpha, testis-specific form, mitochondrial isoform X1 [K00161; EC 1.2.4.1]
  PDHB (118633091): pyruvate dehydrogenase E1 component subunit beta, mitochondrial [K00162; EC 1.2.4.1]
  HK2 (118630629): hexokinase-2 [K00844; EC 2.7.1.1]
  HKDC1 (118632470): hexokinase HKDC1 [K00844; EC 2.7.1.1]
  HK1 (118632471): hexokinase-1 isoform X1 [K00844; EC 2.7.1.1]
  HK3 (118644012): hexokinase-3 isoform X1 [K00844; EC 2.7.1.1]
  PFKL (118617445): ATP-dependent 6-phosphofructokinase, liver type [K00850; EC 2.7.1.11]
  PFKM (118624229): ATP-dependent 6-phosphofructokinase, muscle type isoform X1 [K00850; EC 2.7.1.11]
  PFKP (118636310): ATP-dependent 6-phosphofructokinase [K00850; EC 2.7.1.11]
  PKM (118634545): pyruvate kinase PKM isoform X1 [K00873; EC 2.7.1.40]
  118635934: LOW QUALITY PROTEIN: pyruvate kinase PKM-like [K00873; EC 2.7.1.40]
  PIK3CA (118617106): phosphatidylinositol 4,5-bisphosphate 3-kinase catalytic subunit alpha isoform isoform X1 [K00922; EC 2.7.1.153]
  PIK3CD (118626944): phosphatidylinositol 4,5-bisphosphate 3-kinase catalytic subunit delta isoform isoform X1 [K00922; EC 2.7.1.153]
  PIK3CB (118632927): phosphatidylinositol 4,5-bisphosphate 3-kinase catalytic subunit beta isoform isoform X1 [K00922; EC 2.7.1.153]
  PTEN (118632142): phosphatidylinositol 3,4,5-trisphosphate 3-phosphatase and dual-specificity protein phosphatase PTEN isoform X1 [K01110; EC 3.1.3.16, 3.1.3.48, 3.1.3.67]
  GLS2 (118624323): glutaminase liver isoform, mitochondrial isoform X1 [K01425; EC 3.5.1.2]
  GLS (118625732): glutaminase kidney isoform, mitochondrial isoform X1 [K01425; EC 3.5.1.2]
  PGAM2 (118619793): phosphoglycerate mutase 2 [K01834; EC 5.4.2.11]
  118625836: phosphoglycerate mutase 1 [K01834; EC 5.4.2.11]
  PGAM1 (118632583): phosphoglycerate mutase 1 [K01834; EC 5.4.2.11]
  PIK3R2 (118616460): phosphatidylinositol 3-kinase regulatory subunit beta [K02649]
  118626685: phosphatidylinositol 3-kinase regulatory subunit gamma isoform X1 [K02649]
  PIK3R1 (118642883): phosphatidylinositol 3-kinase regulatory subunit alpha isoform X1 [K02649]
  HRAS (118643162): GTPase HRas isoform X1 [K02833]
  NTRK1 (118637108): high affinity nerve growth factor receptor isoform X1 [K03176; EC 2.7.10.1]
  EGFR (118620077): epidermal growth factor receptor [K04361; EC 2.7.10.1]
  FGFR1 (118622697): fibroblast growth factor receptor 1 isoform X1 [K04362; EC 2.7.10.1]
  PDGFRA (118624129): platelet-derived growth factor receptor alpha [K04363; EC 2.7.10.1]
  RAF1 (118633343): RAF proto-oncogene serine/threonine-protein kinase isoform X1 [K04366; EC 2.7.11.1]
  MAP2K1 (118628434): dual specificity mitogen-activated protein kinase kinase 1 [K04368; EC 2.7.12.2]
  MAP2K2 (118615385): dual specificity mitogen-activated protein kinase kinase 2 [K04369; EC 2.7.12.2]
  MAPK1 (118640210): mitogen-activated protein kinase 1 [K04371; EC 2.7.11.24]
  MAPK3 (118642307): mitogen-activated protein kinase 3 isoform X1 [K04371; EC 2.7.11.24]
  MYC (118631560): myc proto-oncogene protein [K04377]
  TP53 (118634552): cellular tumor antigen p53 isoform X1 [K04451]
  118619617: LOW QUALITY PROTEIN: RAC-alpha serine/threonine-protein kinase-like [K04456; EC 2.7.11.1]
  AKT1 (118630299): RAC-alpha serine/threonine-protein kinase [K04456; EC 2.7.11.1]
  AKT2 (118638405): RAC-beta serine/threonine-protein kinase isoform X1 [K04456; EC 2.7.11.1]
  AKT3 (118640620): RAC-gamma serine/threonine-protein kinase isoform X1 [K04456; EC 2.7.11.1]
  ERBB2 (118633888): receptor tyrosine-protein kinase erbB-2 [K05083; EC 2.7.10.1]
  PDGFRB (118615300): platelet-derived growth factor receptor beta [K05089; EC 2.7.10.1]
  KIT (118615155): mast/stem cell growth factor receptor Kit [K05091; EC 2.7.10.1]
  FLT3 (118624675): receptor-type tyrosine-protein kinase FLT3 isoform X1 [K05092; EC 2.7.10.1]
  FGFR2 (118632260): fibroblast growth factor receptor 2 isoform X1 [K05093; EC 2.7.10.1]
  FGFR3 (118633856): fibroblast growth factor receptor 3 isoform X1 [K05094; EC 2.7.10.1]
  MET (118619859): hepatocyte growth factor receptor [K05099; EC 2.7.10.1]
  NTRK3 (118640961): NT-3 growth factor receptor [K05101; EC 2.7.10.1]
  RET (118632108): proto-oncogene tyrosine-protein kinase receptor Ret [K05126; EC 2.7.10.1]
  SLC1A5 (118639071): solute carrier family 1 (neutral amino acid transporter), member 5 [K05616]
  MTOR (118627075): serine/threonine-protein kinase mTOR isoform X1 [K07203; EC 2.7.11.1]
  SLC2A1 (118626041): solute carrier family 2, facilitated glucose transporter member 1 isoform X1 [K07299]
  SLC2A2 (118617351): MFS transporter, SP family, solute carrier family 2 (facilitated glucose transporter), member 2 [K07593]
  KRAS (118624619): GTPase KRas isoform X1 [K07827]
  NRAS (118637822): GTPase NRas [K07828]
  SLC16A3 (118634954): MFS transporter, MCT family, solute carrier family 16 (monocarboxylic acid transporters), member 3 [K08180]
  HIF1A (118627941): hypoxia-inducible factor 1-alpha [K08268]
  SIRT3 (118643122): NAD-dependent protein deacetylase sirtuin-3, mitochondrial isoform X1 [K11413; EC 2.3.1.286]
  SIRT6 (118615434): NAD-dependent protein deacetylase sirtuin-6 isoform X1 [K11416; EC 2.3.1.286]
  PDK1 (118625263): pyruvate dehydrogenase (acetyl-transferring) kinase isozyme 1, mitochondrial isoform X1 [K12077; EC 2.7.11.2]
  GCK (118619794): hexokinase-4 isoform X1 [K12407; EC 2.7.1.2]
  SLC7A5 (118638209): large neutral amino acids transporter small subunit 1 isoform X1 [K13780]
  TIGAR (118623970): fructose-2,6-bisphosphatase TIGAR [K14634; EC 3.1.3.46]
